Coenzyme metabolism > biotin biosynthesis > bifunctional diaminopelargonic acid (DAPA) aminotransferase and dethiobiotin synthetase
Zea mays, MapMan bin assignment (PLAZA 5.0)

Identifier: 7.6.2
Parent bin: Coenzyme metabolism > biotin biosynthesis

Genes assigned to this bin (1):
- LOC100382888 (uncharacterized LOC100382888)
